# Nucleotide metabolism > purines > extracellular ATP > adenosine proton symporter (ENT3)

Organism: Lotus japonicus
Source: MapMan bin assignment (PLAZA 5.0)

Genes assigned to this bin (6):
Lj3g0005688 Lj3g0007396 Lj3g0016015 Lj6g0001403 Lj6g0009604 Lj6g0024185

Identifier: 6.1.6.3
Parent bin: Nucleotide metabolism > purines > extracellular ATP
